Phosphatidylethanolamine biosynthesis in Rhodobacter aestuarii

Class: Phospholipid metabolism. Proteins placed by automatic annotation (unreviewed entries).

Sub-pathway: phosphatidylethanolamine from CDP-diacylglycerol
Step 2 of 2: phosphatidylserine decarboxylase (EC 4.1.1.65). Genes: psd (SAMN05421580_1032, A0A1N7KRA8)
  a 1,2-diacyl-sn-glycero-3-phospho-L-serine + H(+) = a 1,2-diacyl-sn-glycero-3-phosphoethanolamine + CO2 [RHEA:20828]
